Target: A6IDT9
Organism: Rattus norvegicus (translated from human by orthology)
Identifier: A6IDT9

Regulation collected from pathway and interaction resources:
1. A0A0G2JSI8 regulates transcription of A6IDT9 [HTRIdb; PMID 20610535]
2. Ctnnb1 induces transcription of A6IDT9 [TFactS; PMID 15592430]
3. Binding partners, no direction known: A0A8I5ZTJ2 [HINT, HPRD, NetPath, SPIKE; PMID 33961781, 16189514, 12475967]; A0A8I6A433 [HINT, SPIKE; PMID 19927128, 22159412]; Bicd1 [HPRD, InnateDB; PMID 17139249]; Dctn1 [BioGRID, HINT, Lit-BM-17, SPIKE; PMID 23475693, 21900206, 22956769, 16189514]; Dynll1 [HINT, HPRD, Lit-BM-17; PMID 11148209, 12475239, 33961781, 20921139]; Dynll2 [HINT, HPRD, IntAct, SPIKE; PMID 33961781, 16189514]; Dynlt1 [HINT, HPRD; PMID 12475239, 33961781, 8943288]; Stau1 [HPRD, SPIKE; PMID 15121898]